# Cellular respiration > tricarboxylic acid cycle > 2-oxoglutarate dehydrogenase complex > dihydrolipoamide dehydrogenase component E3

Organism: Schrenkiella parvula
Source: MapMan bin assignment (PLAZA 5.0)

Genes assigned to this bin (2):
- Sp1g35010
- Sp3g15460

Identifier: 2.3.4.3
Parent bin: Cellular respiration > tricarboxylic acid cycle > 2-oxoglutarate dehydrogenase complex
